MapMan bin: Cellular respiration > oxidative phosphorylation > cytochrome c oxidase complex > plant-specific components > component Cox-X4
Species: Chenopodium quinoa
Database: MapMan bin assignment (MapMan store resource 546)
Identifier: 2.4.5.2.3
Parent bin: Cellular respiration > oxidative phosphorylation > cytochrome c oxidase complex > plant-specific components

Genes assigned to this bin (3):
- aur62003964-ra
- aur62025834-ra
- aur62029880-ra
